Type IVB secretion/DNA transfer system in Gloeomargaritales cyanobacterium VI4D9

Genome GCA_022206215.1 (Cyanobacteriota); 1 of 7 orthologous groups present.

- DotG, Type IVB secretion/DNA transfer system protein DotG/IcmE, contains pentapeptide repeats (COG1357): LQF76_00900 (WAS05480.1, 169 aa), LQF76_02260 (WAS05738.1, 194 aa), LQF76_03100 (WAS05897.1, 94 aa), LQF76_03240 (WAS05923.1, 266 aa), LQF76_03910 (WAS06045.1, 331 aa), LQF76_04305 (WAS06121.1, 244 aa), LQF76_04705 (WAS06195.1, 157 aa), LQF76_05685 (WAS06372.1, 244 aa), LQF76_05965 (WAS06424.1, 216 aa), LQF76_05980 (WAS06427.1, 355 aa), LQF76_06660 (WAS06557.1, 600 aa), LQF76_07145 (WAS06648.1, 403 aa), LQF76_07580 (WAS03900.1, 389 aa), LQF76_07640 (WAS03912.1, 213 aa), LQF76_09070 (WAS04181.1, 360 aa), LQF76_09075 (WAS04182.1, 238 aa), LQF76_09090 (WAS04185.1, 214 aa), LQF76_09340 (WAS04234.1, 150 aa), LQF76_09555 (WAS04276.1, 167 aa), LQF76_09785 (WAS04321.1, 333 aa), LQF76_09915 (WAS04347.1, 420 aa), LQF76_10390 (WAS04430.1, 504 aa), LQF76_10420 (WAS04436.1, 303 aa), LQF76_10705 (WAS04490.1, 138 aa), LQF76_11190 (WAS04580.1, 196 aa), LQF76_12695 (WAS04856.1, 379 aa), LQF76_13275 (WAS04969.1, 139 aa), LQF76_13280 (WAS04970.1, 171 aa), LQF76_13785 (WAS05070.1, 177 aa)
Not found in this genome: DotC (COG6034), DotD (COG6035), DotE (COG6036), DotF (COG6037), DotH (COG6038), DotN (COG6039)
